# Achromobacter spanius LIG3

Carbohydrate-active enzymes of this genome, by CAZy family (locus or protein name [GenBank protein]).
Taxonomy ID: 217203
Lineage: cellular organisms; Bacteria; Pseudomonadati; Pseudomonadota; Betaproteobacteria; Burkholderiales; Alcaligenaceae; Achromobacter
Glycoside Hydrolases (GH) in 24 proteins; GlycosylTransferases (GT) in 48 proteins; Polysaccharide Lyases (PL) in 1 proteins; Carbohydrate Esterases (CE) in 2 proteins; Auxiliary Activitys (AA) in 2 proteins; Carbohydrate-Binding Modules (CBM) in 10 proteins

GH3 (1): N8Z00_13685 (NagZ) [WAI86055.1]
GH13 (4): N8Z00_18725 [WAI81565.1]; N8Z00_18755 (TreY) [WAI81571.1]; N8Z00_18745 (TreZ) [WAI81569.1]; N8Z00_18730 (TreS) [WAI81566.1]
GH15 (1): N8Z00_09110 [WAI85213.1]
GH23 (4): N8Z00_10320 [WAI85435.1]; N8Z00_27295 [WAI83160.1]; N8Z00_00825 [WAI83656.1]; N8Z00_04940 [WAI84424.1]
GH23+CBM50+CBM50 (1): N8Z00_00335 [WAI83561.1]
GH24 (1): N8Z00_27450 [WAI83186.1]
GH31 (1): N8Z00_28960 [WAI83472.1]
GH73 (1): N8Z00_20660 (FlgJ) [WAI81930.1]
GH77 (1): N8Z00_18750 (MalQ) [WAI81570.1]
GH102 (1): N8Z00_01685 [WAI83819.1]
GH103 (3): N8Z00_25330 [WAI86468.1]; N8Z00_14075 [WAI86132.1]; N8Z00_25195 (MltB) [WAI82767.1]
GHnc (3): N8Z00_13450 [WAI86011.1]; N8Z00_05200 [WAI84475.1]; N8Z00_20260 (MltG) [WAI81853.1]
GT2 (8): N8Z00_13140 [WAI85953.1]; N8Z00_13155 [WAI85956.1]; N8Z00_22260 [WAI82231.1]; N8Z00_28155 [WAI83322.1]; N8Z00_23595 [WAI82473.1]; N8Z00_17610 (fragment) [WAI81356.1]; N8Z00_18220 [WAI81467.1]; N8Z00_00265 [WAI83548.1]
GT4 (18): N8Z00_08020 [WAI85012.1]; N8Z00_13130 [WAI85951.1]; N8Z00_08685 [WAI85134.1]; N8Z00_04540 [WAI86280.1]; N8Z00_08000 [WAI85008.1]; N8Z00_01965 [WAI86259.1]; N8Z00_08010 [WAI85010.1]; N8Z00_13145 [WAI85954.1]; N8Z00_08015 [WAI85011.1]; N8Z00_04575 [WAI84359.1]; N8Z00_02505 [WAI83971.1]; N8Z00_04545 [WAI84353.1]; N8Z00_23605 [WAI82475.1]; N8Z00_23580 [WAI82470.1]; N8Z00_04975 [WAI84430.1]; N8Z00_04890 [WAI84415.1]; N8Z00_23590 [WAI82472.1]; N8Z00_02280 [WAI83929.1]
GT5 (1): N8Z00_18720 (GlgA) [WAI81564.1]
GT9 (2): N8Z00_04620 (WaaC) [WAI84368.1]; N8Z00_23565 [WAI82467.1]
GT19 (1): N8Z00_20365 (LpxB) [WAI81873.1]
GT28 (1): N8Z00_29095 (MurG) [WAI83495.1]
GT30 (1): N8Z00_04625 [WAI84369.1]
GT41 (1): N8Z00_20815 [WAI81957.1]
GT45+GT93 (1): N8Z00_17600 [WAI81354.1]
GT51 (4): N8Z00_14540 (PbpC) [WAI86379.1]; N8Z00_00730 (MtgA) [WAI83638.1]; N8Z00_22360 [WAI82251.1]; N8Z00_04325 [WAI84313.1]
GT73 (2): N8Z00_23445 [WAI82449.1]; N8Z00_01970 [WAI83871.1]
GT104 (1): N8Z00_13395 (EarP) [WAI86002.1]
GT107+GT107 (1): N8Z00_17620 [WAI81358.1]
GT119 (2): N8Z00_05135 (RodA) [WAI84462.1]; N8Z00_29100 (FtsW) [WAI83496.1]
GT121 (1): N8Z00_27090 [WAI83121.1]
GTnc (2): N8Z00_25310 [WAI82789.1]; N8Z00_04580 (fragment) [WAI84360.1]
PL1 (1): N8Z00_02250 [WAI86262.1]
CE4 (1): N8Z00_25540 (PuuE) [WAI82828.1]
CE11 (1): N8Z00_29065 (LpxC) [WAI83489.1]
AA10+CBM73 (2): N8Z00_27225 [WAI83146.1]; N8Z00_27230 [WAI83147.1]
CBM5+CBM73 (1): N8Z00_27220 [WAI83145.1]
CBM48+GH13 (2): N8Z00_18735 (GlgB) [WAI81567.1]; N8Z00_18740 (GlgX) [WAI81568.1]
CBM50 (3): N8Z00_09725 [WAI85328.1]; N8Z00_17180 [WAI81274.1]; N8Z00_07095 (LysM) [WAI84836.1]